# Cell cycle organisation > mitosis and meiosis > sister chromatid separation > cohesin loading > adherin-recruiting kinase (CDC7)

Organism: Triticum turgidum
Source: MapMan bin assignment (PLAZA 5.0)

Genes assigned to this bin (2):
- TRITD1Av1G139930
- TRITD1Bv1G133450

Identifier: 13.3.4.2.2
Parent bin: Cell cycle organisation > mitosis and meiosis > sister chromatid separation > cohesin loading
